Protein homeostasis > ubiquitin-proteasome system > 26S proteasome > regulation
Dioscorea dumetorum, MapMan bin assignment (PLAZA 5.0)

Identifier: 19.2.5.3
Parent bin: Protein homeostasis > ubiquitin-proteasome system > 26S proteasome
Child terms with annotated genes: Protein homeostasis > ubiquitin-proteasome system > 26S proteasome > regulation > regulatory protein (PTRE1) (2)

Protein homeostasis > ubiquitin-proteasome system > 26S proteasome > regulation > regulatory protein (PTRE1) (2):
DDU049G0601 DDU374G0009
